L-threonine biosynthesis in Clostridium carboxidivorans P7

Class: Amino-acid biosynthesis. Proteins placed by automatic annotation (unreviewed entries).

Sub-pathway: L-threonine from L-aspartate
Step 1 of 5: aspartate kinase (EC 2.7.2.4). Genes: CcarbDRAFT_0232 (C6PN65), CcarbDRAFT_1028 (C6PQG1), CcarbDRAFT_1029 (C6PQG2), CcarbDRAFT_1178 (C6PQW1)
  L-aspartate + ATP = 4-phospho-L-aspartate + ADP [RHEA:23776]
Step 2 of 5: aspartate-semialdehyde dehydrogenase (EC 1.2.1.11). Genes: asd (CcarbDRAFT_1027, C6PQG0)
  L-aspartate 4-semialdehyde + phosphate + NADP(+) = 4-phospho-L-aspartate + NADPH + H(+) [RHEA:24284]
Step 3 of 5: homoserine dehydrogenase (EC 1.1.1.3). Genes: CcarbDRAFT_0233 (C6PN66), CcarbDRAFT_4128 (C6PZB1)
  L-homoserine + NADP(+) = L-aspartate 4-semialdehyde + NADPH + H(+) [RHEA:15761]
Step 4 of 5: homoserine kinase (EC 2.7.1.39). Genes: thrB (CcarbDRAFT_0231, C6PN64)
  L-homoserine + ATP = O-phospho-L-homoserine + ADP + H(+) [RHEA:13985]
